# Toluene degradation - Ralstonia wenshanensis
KEGG pathway rwe00623
Organism: Ralstonia wenshanensis (Prokaryotes > Bacteria > Betaproteobacteria > Ralstonia)
Genes are placed on KEGG's reference pathway by orthology. The organism may not use every step.
Only part of this genome's gene assignments is listed here.
Class: Metabolism > Xenobiotics biodegradation and metabolism

Reactions
- Benzaldehyde => Benzoate. Benzaldehyde + NAD+ + H2O <=> Benzoate + NADH + H+ (R01419, EC 1.2.1.28). Catalysed by benzaldehyde dehydrogenase (NAD): KOL96_18190.
- 3-Hydroxybenzaldehyde => 3-Hydroxybenzoate. 3-Hydroxybenzaldehyde + NAD+ + H2O <=> 3-Hydroxybenzoate + NADH + H+ (R07667, EC 1.2.1.28). Catalysed by benzaldehyde dehydrogenase (NAD): KOL96_18190.
- 4-Hydroxybenzaldehyde => 4-Hydroxybenzoate. 4-Hydroxybenzaldehyde + NAD+ + H2O <=> 4-Hydroxybenzoate + NADH + H+ (R01293, EC 1.2.1.28). Catalysed by benzaldehyde dehydrogenase (NAD): KOL96_18190.
- 4-Methylcatechol => 3-Methyl-cis,cis-hexadienedioate. 4-Methylcatechol + Oxygen <=> 3-Methyl-cis,cis-hexadienedioate (R05299, EC 1.13.11.1). Catalysed by catechol 1,2-dioxygenase: catA (KOL96_15090).
- 3-Methyl-cis,cis-hexadienedioate => 4-Methylmuconolactone. 4-Methylmuconolactone <=> 3-Methyl-cis,cis-hexadienedioate (R05300, EC 5.5.1.1). Catalysed by muconate cycloisomerase: KOL96_15080.
- 3-Methyl-cis,cis-hexadienedioate <=> 3-Methylmuconolactone (R09229, EC 5.5.1.1). Catalysed by muconate cycloisomerase: KOL96_15080.
- 3-Chloro-2-methyldienelactone => 3-Chloro-2-methylmaleylacetate. 3-Chloro-2-methyldienelactone + H2O <=> 3-Chloro-2-methylmaleylacetate (R09220, EC 3.1.1.45). Catalysed by carboxymethylenebutenolidase: KOL96_02395, KOL96_18395.
- 2-Chloro-5-methyl-cis-dienelactone => 2-Chloro-5-methylmaleylacetate. 2-Chloro-5-methyl-cis-dienelactone + H2O <=> 2-Chloro-5-methylmaleylacetate (R09222, EC 3.1.1.45). Catalysed by carboxymethylenebutenolidase: KOL96_02395, KOL96_18395.
